# LOC134483996
Organism: Rattus norvegicus (translated from human by orthology)
Identifier: D4ABM1

Regulation collected from pathway and interaction resources:
- Hnf4a induces transcription of LOC134483996 [ARACNe-GTEx, DoRothEA-A, ExTRI, HOCOMOCO, HTRI, HTRIdb, JASPAR, PAZAR, TFe, TRRUST, DoRothEA confidence A; PMID 15933212, 20086032]
- Nr1i2 (Nuclear receptor subfamily 1 group I member 2) induces transcription of LOC134483996 [ExTRI, TRRUST, DoRothEA confidence D; PMID 15933212, 18096673]
- Nr3c1 induces transcription of LOC134483996 [ExTRI, GEREDB, NTNU.Curated; PMID 15933212]
- Rorc induces transcription of LOC134483996 [ExTRI, GEREDB, NTNU.Curated; PMID 19164466]
- Transcription factors without a cited paper, each regulates transcription of LOC134483996: A6J8I9 [TFe, DoRothEA confidence A]
- Binding partners, no direction known: LOC134483996 [HINT, Lit-BM-17; PMID 14676196, 18413310]